Glycolate biosynthesis in Dinoroseobacter shibae DFL 12 = DSM 16493

Class: Organic acid metabolism. Proteins placed by automatic annotation (unreviewed entries).

Sub-pathway: glycolate from 2-phosphoglycolate
Step 1 of 1: phosphoglycolate phosphatase (EC 3.1.3.18). Genes: gph (Dshi_2760, A8LIZ8)
  2-phosphoglycolate + H2O = glycolate + phosphate [RHEA:14369]
